Pathway: Caprolactam degradation - Yokenella regensburgei
KEGG pathway yre00930
Organism: Yokenella regensburgei (Prokaryotes > Bacteria > Enterobacteria > Yokenella)
Derived from the reference map by orthology, which does not show that the pathway is active here.
Class: Metabolism > Xenobiotics biodegradation and metabolism

Reactions
5-Carboxy-2-pentenoyl-CoA => (3S)-3-Hydroxyadipyl-CoA. 5-Carboxy-2-pentenoyl-CoA + H2O <=> (3S)-3-Hydroxyadipyl-CoA (R06942, EC 4.2.1.17). Catalysed by enoyl-CoA hydratase: HEC60_05165; 3-hydroxyacyl-CoA dehydrogenase / enoyl-CoA hydratase / 3-hydroxybutyryl-CoA epimerase: fadJ (HEC60_11105); 3-hydroxyacyl-CoA dehydrogenase / enoyl-CoA hydratase / 3-hydroxybutyryl-CoA epimerase / enoyl-CoA isomerase: fadB (HEC60_18955).
(3S)-3-Hydroxyadipyl-CoA => 3-Oxoadipyl-CoA. (3S)-3-Hydroxyadipyl-CoA + NAD+ <=> 3-Oxoadipyl-CoA + NADH + H+ (R06941, EC 1.1.1.35). Catalysed by 3-hydroxyacyl-CoA dehydrogenase / enoyl-CoA hydratase / 3-hydroxybutyryl-CoA epimerase: fadJ; 3-hydroxyacyl-CoA dehydrogenase / enoyl-CoA hydratase / 3-hydroxybutyryl-CoA epimerase / enoyl-CoA isomerase: fadB.
